Target: NKG7
Organism: Homo sapiens
Evidence: text mining, prediction, high-throughput screens or automatic expansion of pathway diagrams; not curated as such by hand
Identifier: Q16617
Protein name: Protein NKG7

Text-mined or predicted regulation:
Transcription factors without a cited paper, each regulates transcription of NKG7: BCL11A, BCL3, CHD2, CTCF, E2F6, EBF1, EGR1, EP300, IRF4, MEF2A, MEF2C, NFKB1, NR2C2, PAX5, POU2F2, RAD21, SMC3, SP1, SRF, TBP, TCF12, USF1, USF2, ZEB1 [ENCODE-distal]; ETS1 [PAZAR, DoRothEA confidence D]; NR3C1 [ENCODE-proximal]; SPI1 [ARACNe-GTEx, ENCODE-distal, PAZAR, DoRothEA confidence D]